# Lipopolysaccharide biosynthesis - Marinobacterium sediminicola
KEGG pathway msec00540
Organism: Marinobacterium sediminicola (Prokaryotes > Bacteria > other Gammaproteobacteria > Marinobacterium)
The steps and any description are KEGG's general ones. This genome's genes are matched to them by orthology.
Class: Metabolism > Glycan biosynthesis and metabolism

[KDO2-lipid A biosynthesis, Raetz pathway, LpxL-LpxM type (module M00060, partly present)]
1. UDP-N-acetyl-alpha-D-glucosamine => UDP-3-O-(3-hydroxytetradecanoyl)-N-acetylglucosamine. (3R)-3-Hydroxytetradecanoyl-[acyl-carrier protein] + UDP-N-acetyl-alpha-D-glucosamine <=> Acyl-carrier protein + UDP-3-O-(3-hydroxytetradecanoyl)-N-acetylglucosamine (R04567, EC 2.3.1.129). Catalysed by UDP-N-acetylglucosamine acyltransferase: lpxA (LN244_02410).
2. UDP-3-O-(3-hydroxytetradecanoyl)-N-acetylglucosamine => UDP-3-O-(3-hydroxytetradecanoyl)-D-glucosamine. UDP-3-O-(3-hydroxytetradecanoyl)-N-acetylglucosamine + H2O <=> UDP-3-O-(3-hydroxytetradecanoyl)-D-glucosamine + Acetate (R04587, EC 3.5.1.108). Catalysed by UDP-3-O-[3-hydroxymyristoyl] N-acetylglucosamine deacetylase: lpxC (LN244_05275).
3. UDP-3-O-(3-hydroxytetradecanoyl)-D-glucosamine => UDP-2,3-bis(3-hydroxytetradecanoyl)glucosamine. UDP-3-O-(3-hydroxytetradecanoyl)-D-glucosamine + (3R)-3-Hydroxytetradecanoyl-[acyl-carrier protein] <=> UDP-2,3-bis(3-hydroxytetradecanoyl)glucosamine + Acyl-carrier protein (R04550, EC 2.3.1.191). Catalysed by UDP-3-O-[3-hydroxymyristoyl] glucosamine N-acyltransferase: lpxD (LN244_02400).
4. UDP-2,3-bis(3-hydroxytetradecanoyl)glucosamine => Lipid X. UDP-2,3-bis(3-hydroxytetradecanoyl)glucosamine + H2O <=> UMP + Lipid X (R04549, EC 3.6.1.54). Catalysed by UDP-2,3-diacylglucosamine hydrolase: LN244_07525.
5. UDP-2,3-bis(3-hydroxytetradecanoyl)glucosamine + Lipid X => Lipid A disaccharide. UDP-2,3-bis(3-hydroxytetradecanoyl)glucosamine + Lipid X <=> UDP + Lipid A disaccharide (R04606, EC 2.4.1.182). Catalysed by lipid-A-disaccharide synthase: lpxB (LN244_02415).
6. Lipid A disaccharide => 2,3,2'3'-Tetrakis(3-hydroxytetradecanoyl)-D-glucosaminyl-1,6-beta-D-glucosamine 1,4'-bisphosphate. ATP + Lipid A disaccharide <=> ADP + 2,3,2'3'-Tetrakis(3-hydroxytetradecanoyl)-D-glucosaminyl-1,6-beta-D-glucosamine 1,4'-bisphosphate (R04657, EC 2.7.1.130). Catalysed by tetraacyldisaccharide 4'-kinase: lpxK (LN244_08905).
7. 2,3,2'3'-Tetrakis(3-hydroxytetradecanoyl)-D-glucosaminyl-1,6-beta-D-glucosamine 1,4'-bisphosphate => 3-Deoxy-D-manno-octulosonyl-lipid IV(A). 2,3,2'3'-Tetrakis(3-hydroxytetradecanoyl)-D-glucosaminyl-1,6-beta-D-glucosamine 1,4'-bisphosphate + CMP-3-deoxy-D-manno-octulosonate <=> 3-Deoxy-D-manno-octulosonyl-lipid IV(A) + CMP (R04658, EC 2.4.99.12). Catalysed by 3-deoxy-D-manno-octulosonic-acid transferase: waaA (LN244_15635).
8. 3-Deoxy-D-manno-octulosonyl-lipid IV(A) => KDO2-lipid IVA. 3-Deoxy-D-manno-octulosonyl-lipid IV(A) + CMP-3-deoxy-D-manno-octulosonate <=> KDO2-lipid IVA + CMP (R05074, EC 2.4.99.13). Catalysed by 3-deoxy-D-manno-octulosonic-acid transferase: waaA.
9. KDO2-lipid IVA => Lauroyl-KDO2-lipid IV(A). Dodecanoyl-[acyl-carrier protein] + KDO2-lipid IVA <=> Lauroyl-KDO2-lipid IV(A) + Acyl-carrier protein (R05146, EC 2.3.1.241). Catalysed by Kdo2-lipid IVA lauroyltransferase/acyltransferase: LN244_00055, lpxL (LN244_15670).
10. Lauroyl-KDO2-lipid IV(A) => KDO2-lipid A. Reaction R05075. No gene is listed for this step.

[Further reactions]
- 1-Dephospho-KDO2-lipid A => 1-PEtN-KDO2-lipid A. Phosphatidylethanolamine + 1-Dephospho-KDO2-lipid A <=> Diacylglycerol + 1-PEtN-KDO2-lipid A (R12202, EC 2.7.8.43). Catalysed by lipid A ethanolaminephosphotransferase: LN244_10780.
- 4'-Dephosphorylated 1-PEtN-KDO-lipid A => H. pylori KDO-lipid A. 4'-Dephosphorylated 1-PEtN-KDO-lipid A + H2O <=> H. pylori KDO-lipid A + (R)-3-(Tetradecanoyloxy)hexadecanoic acid (R12204, EC 3.1.1.-). Catalysed by lipid A 3-O-deacylase: LN244_10835.
- KDO2-lipid A => KDO2-lipid A 1-(2-aminoethyl diphosphate). Phosphatidylethanolamine + KDO2-lipid A <=> Diacylglycerol + KDO2-lipid A 1-(2-aminoethyl diphosphate) (R11555, EC 2.7.8.43). Catalysed by lipid A ethanolaminephosphotransferase: LN244_10780.
- KDO2-lipid A 1-(2-aminoethyl diphosphate) => KDO2-lipid A 1,4'-bis(2-aminoethyl diphosphate). Phosphatidylethanolamine + KDO2-lipid A 1-(2-aminoethyl diphosphate) <=> Diacylglycerol + KDO2-lipid A 1,4'-bis(2-aminoethyl diphosphate) (R11557, EC 2.7.8.43). Catalysed by lipid A ethanolaminephosphotransferase: LN244_10780.
- KDO2-lipid A => 3'-O-Deacylated KDO2-lipid A. KDO2-lipid A + H2O <=> 3'-O-Deacylated KDO2-lipid A + (R)-3-(Tetradecanoyloxy)tetradecanoic acid (R12196, EC 3.1.1.-). Catalysed by lipid A 3-O-deacylase: LN244_10835.
- Octadecanoyl-[acyl-carrier protein] + H. pylori KDO2-lipid IVA <=> Stearoyl-KDO2-lipid IVA + Acyl-carrier protein (R12193, EC 2.3.1.-). Catalysed by Kdo2-lipid IVA lauroyltransferase/acyltransferase: LN244_00055, lpxL.
- 3-Deoxy-D-manno-octulosonyl-lipid IV(A) + CMP-3-deoxy-D-manno-octulosonate <=> Di[3-deoxy-D-manno-octulosonyl]-lipid IV(A) + CMP (R06285, EC 2.4.99.13). Catalysed by 3-deoxy-D-manno-octulosonic-acid transferase: waaA.
